L-lysine degradation via saccharopine pathway in Pseudocohnilembus persalinus

Class: Amino-acid degradation. Proteins placed by automatic annotation (unreviewed entries).

Other members. Genes: PPERSA_06827 (A0A0V0QS99)
